Histidine metabolism in Streptococcus mutans ERR2221288
Subsystem of AGORA2 Streptococcus mutans ERR2221288, a genome-scale metabolic model of Streptococcus mutans ERR2221288, version 2.01. It holds 11 reactions and 12 genes.

reaction | equation | compartment | EC | gene rule | PMID
ATPPRT: ATP phosphoribosyltransferase | ATP + 5-Phospho-alpha-D-ribose 1-diphosphate → Diphosphate + 1-(5-Phosphoribosyl)-ATP | cytosol | 2.4.2.17 | ERR2221288.contigs.RAST.CDS.153 or (unknown gene and ERR2221288.contigs.RAST.CDS.154) | -
PRATPP: phosphoribosyl-ATP pyrophosphatase | H2O + 1-(5-Phosphoribosyl)-ATP → H+ + Diphosphate + 1-(5-Phosphoribosyl)-AMP | cytosol | 3.6.1.31 | ERR2221288.contigs.RAST.CDS.145 and ERR2221288.contigs.RAST.CDS.143 | -
PRAMPC: phosphoribosyl-AMP cyclohydrolase | H2O + 1-(5-Phosphoribosyl)-AMP → 1-(5-Phosphoribosyl)-5-[(5-phosphoribosylamino)methylideneamino]imidazole-4-carboxamide | cytosol | 3.5.4.19 | ERR2221288.contigs.RAST.CDS.143 and ERR2221288.contigs.RAST.CDS.145 | -
PRMICI: 1-(5-phosphoribosyl)-5-[(5-phosphoribosylamino)methylideneamino)imidazole-4-carboxamide isomerase | 1-(5-Phosphoribosyl)-5-[(5-phosphoribosylamino)methylideneamino]imidazole-4-carboxamide ⇌ 5-[(5-phospho-1-deoxyribulos-1-ylamino)methylideneamino]-1-(5-phosphoribosyl)imidazole-4-carboxamide | cytosol | 5.3.1.16 | ERR2221288.contigs.RAST.CDS.147 | -
IG3PS: Imidazole-glycerol-3-phosphate synthase | L-glutamine + 5-[(5-phospho-1-deoxyribulos-1-ylamino)methylideneamino]-1-(5-phosphoribosyl)imidazole-4-carboxamide → 5-Amino-1-(5-Phospho-D-ribosyl)imidazole-4-carboxamide + D-erythro-1-(Imidazol-4-yl)glycerol 3-phosphate + L-glutamate + H+ | cytosol | 2.4.2.- | ERR2221288.contigs.RAST.CDS.146 and ERR2221288.contigs.RAST.CDS.148 | -
IGPDH: imidazoleglycerol-phosphate dehydratase | D-erythro-1-(Imidazol-4-yl)glycerol 3-phosphate → H2O + 3-(Imidazol-4-yl)-2-oxopropyl phosphate | cytosol | 4.2.1.19 | ERR2221288.contigs.RAST.CDS.150 | -
HSTPTr: Histidinol-phosphate aminotransferase (EC 2.6.1.9) | 2-Oxoglutarate + L-Histidinol phosphate ⇌ L-glutamate + 3-(Imidazol-4-yl)-2-oxopropyl phosphate | cytosol | 2.6.1.9 | ERR2221288.contigs.RAST.CDS.155 and unknown gene | -
HISTP: histidinol-phosphatase | H2O + L-Histidinol phosphate → L-Histidinol + phosphate | cytosol | 3.1.3.15 | ERR2221288.contigs.RAST.CDS.1535 | -
HISTDOX: L-histidinol:NAD+ oxidoreductase | L-Histidinol + NAD+ ⇌ H+ + L-Histidinal + NADH | cytosol | - | ERR2221288.contigs.RAST.CDS.152 | -
HISTLOX: L-histidinal:NAD+ oxidoreductase | H2O + L-Histidinal + NAD+ → 2 H+ + L-histidine + NADH | cytosol | - | ERR2221288.contigs.RAST.CDS.152 | -
INHINDH: iad[c] amidohydrolase | H2O + Indole-3-acetamide → indole-3-acetate + Ammonium | cytosol | 3.5.1.4 | ERR2221288.contigs.RAST.CDS.480 | -